# RNA biosynthesis > RNA polymerase II-dependent transcription > transcription co-activation > MEDIATOR complex > head module > component MED20

Organism: Tarenaya hassleriana
Source: MapMan bin assignment (PLAZA 5.0)

Genes assigned to this bin (2):
- THA.LOC104808891
- THA.LOC104826585

Identifier: 15.3.4.4.1.7
Parent bin: RNA biosynthesis > RNA polymerase II-dependent transcription > transcription co-activation > MEDIATOR complex > head module
